Reactions with no subsystem in Lelliottia amnigena (part 3 of 4)
Subsystem of Lelliottia_amnigena_S32_bc32_testmultiplegenomes (TheMEMOLab/SalmonMicrobialGenomeAtlas_SMGA), a genome-scale metabolic model of Lelliottia amnigena. It holds 377 reactions and 381 genes.

reaction | equation | compartment | EC | gene rule | PMID
R_rxn08811: Lysophospholipase L1 2 acylglycerophosphoglycerol n C14 0 periplasm | H2O + 1-Acyl-sn-glycero-3-phosphoglycerol (n-C14:0) <-> H+ + Tetradecanoate (n-C14:0) + Glycerophosphoglycerol | cytosol | 3.1.1.5 | Lelliottia_amnigena_S32_bc32__testmultiplegenomes.RAST.CDS.2874 or Lelliottia_amnigena_S32_bc32__testmultiplegenomes.RAST.CDS.2875 | -
R_rxn08812: Lysophospholipase L1 2 acylglycerophosphoglycerol n C14 1 periplasm | H2O + 1-Acyl-sn-glycero-3-phosphoglycerol (n-C14:1) <-> H+ + Tetradecenoate (n-C14:1) + Glycerophosphoglycerol | cytosol | 3.1.1.5 | Lelliottia_amnigena_S32_bc32__testmultiplegenomes.RAST.CDS.2874 or Lelliottia_amnigena_S32_bc32__testmultiplegenomes.RAST.CDS.2875 | -
R_rxn08813: Lysophospholipase L1 2 acylglycerophosphoglycerol n C16 0 periplasm | H2O + 1-Acyl-sn-glycero-3-phosphoglycerol (n-C16:0) <-> H+ + Hexadecanoate (n-C16:0) + Glycerophosphoglycerol | cytosol | 3.1.1.5 | Lelliottia_amnigena_S32_bc32__testmultiplegenomes.RAST.CDS.2875 or Lelliottia_amnigena_S32_bc32__testmultiplegenomes.RAST.CDS.2874 | -
R_rxn08814: Lysophospholipase L1 2 acylglycerophosphoglycerol n C16 1 periplasm | H2O + 1-Acyl-sn-glycero-3-phosphoglycerol (n-C16:1) <-> H+ + Hexadecenoate (n-C16:1) + Glycerophosphoglycerol | cytosol | 3.1.1.5 | Lelliottia_amnigena_S32_bc32__testmultiplegenomes.RAST.CDS.2875 or Lelliottia_amnigena_S32_bc32__testmultiplegenomes.RAST.CDS.2874 | -
R_rxn08815: Lysophospholipase L1 2 acylglycerophosphoglycerol n C18 0 periplasm | H2O + 1-Acyl-sn-glycero-3-phosphoglycerol (n-C18:0) <-> H+ + Octadecanoate (n-C18:0) + Glycerophosphoglycerol | cytosol | 3.1.1.5 | Lelliottia_amnigena_S32_bc32__testmultiplegenomes.RAST.CDS.2874 or Lelliottia_amnigena_S32_bc32__testmultiplegenomes.RAST.CDS.2875 | -
R_rxn08816: Lysophospholipase L1 2 acylglycerophosphoglycerol n C18 1 periplasm | H2O + 1-Acyl-sn-glycero-3-phosphoglycerol (n-C18:1) <-> H+ + Octadecenoate (n-C18:1) + Glycerophosphoglycerol | cytosol | 3.1.1.5 | Lelliottia_amnigena_S32_bc32__testmultiplegenomes.RAST.CDS.2874 or Lelliottia_amnigena_S32_bc32__testmultiplegenomes.RAST.CDS.2875 | -
R_rxn08846: Lysophospholipase L2 2 acylglycerophosphoglycerol n C14 0 | H2O + 2-Acyl-sn-glycero-3-phosphoglycerol (n-C14:0) <-> H+ + Tetradecanoate (n-C14:0) + Glycerophosphoglycerol | cytosol | 3.1.1.5 | Lelliottia_amnigena_S32_bc32__testmultiplegenomes.RAST.CDS.2874 or Lelliottia_amnigena_S32_bc32__testmultiplegenomes.RAST.CDS.2875 | -
R_rxn08849: Lysophospholipase L2 2 acylglycerophosphoglycerol n C16 1 | H2O + 2-Acyl-sn-glycero-3-phosphoglycerol (n-C16:1) <-> H+ + Hexadecenoate (n-C16:1) + Glycerophosphoglycerol | cytosol | 3.1.1.5 | Lelliottia_amnigena_S32_bc32__testmultiplegenomes.RAST.CDS.2875 or Lelliottia_amnigena_S32_bc32__testmultiplegenomes.RAST.CDS.2874 | -
R_rxn08850: Lysophospholipase L2 2 acylglycerophosphoglycerol n C18 0 | H2O + 2-Acyl-sn-glycero-3-phosphoglycerol (n-C18:0) <-> H+ + Octadecanoate (n-C18:0) + Glycerophosphoglycerol | cytosol | 3.1.1.5 | Lelliottia_amnigena_S32_bc32__testmultiplegenomes.RAST.CDS.2875 or Lelliottia_amnigena_S32_bc32__testmultiplegenomes.RAST.CDS.2874 | -
R_rxn08851: Lysophospholipase L2 2 acylglycerophosphoglycerol n C18 1 | H2O + 2-Acyl-sn-glycero-3-phosphoglycerol (n-C18:1) <-> H+ + Octadecenoate (n-C18:1) + Glycerophosphoglycerol | cytosol | 3.1.1.5 | Lelliottia_amnigena_S32_bc32__testmultiplegenomes.RAST.CDS.2875 or Lelliottia_amnigena_S32_bc32__testmultiplegenomes.RAST.CDS.2874 | -
R_rxn07952: 2 acyl glycerophospho ethanolamine acyltransferase n C18 1 | ATP + Octadecenoate (n-C18:1) + 2-Acyl-sn-glycero-3-phosphoethanolamine (n-C18:1) -> H+ + Diphosphate + AMP + Phosphatidylethanolamine (dioctadec-11-enoyl, n-C18:1) | cytosol | 2.3.1.40 | (Lelliottia_amnigena_S32_bc32__testmultiplegenomes.RAST.CDS.3841 or Lelliottia_amnigena_S32_bc32__testmultiplegenomes.RAST.CDS.3842 or Lelliottia_amnigena_S32_bc32__testmultiplegenomes.RAST.CDS.3840) or (Lelliottia_amnigena_S32_bc32__testmultiplegenomes.RAST.CDS.3842 or Lelliottia_amnigena_S32_bc32__testmultiplegenomes.RAST.CDS.3840 or Lelliottia_amnigena_S32_bc32__testmultiplegenomes.RAST.CDS.3841) | -
R_rxn07966: 2 acyl glycerophospho glycerol acyltransferase n C18 1 | ATP + Octadecenoate (n-C18:1) + 2-Acyl-sn-glycero-3-phosphoglycerol (n-C18:1) -> H+ + Diphosphate + AMP + Phosphatidylglycerol (dioctadec-11-enoyl, n-C18:1) | cytosol | 2.3.1.40 | (Lelliottia_amnigena_S32_bc32__testmultiplegenomes.RAST.CDS.3842 or Lelliottia_amnigena_S32_bc32__testmultiplegenomes.RAST.CDS.3841 or Lelliottia_amnigena_S32_bc32__testmultiplegenomes.RAST.CDS.3840) or (Lelliottia_amnigena_S32_bc32__testmultiplegenomes.RAST.CDS.3840 or Lelliottia_amnigena_S32_bc32__testmultiplegenomes.RAST.CDS.3841 or Lelliottia_amnigena_S32_bc32__testmultiplegenomes.RAST.CDS.3842) | -
R_rxn08844: Lysophospholipase L2 2 acylglycerophosphoethanolamine n C18 1 | H2O + 2-Acyl-sn-glycero-3-phosphoethanolamine (n-C18:1) <-> H+ + Sn-Glycero-3-phosphoethanolamine + Octadecenoate (n-C18:1) | cytosol | 3.1.1.5 | Lelliottia_amnigena_S32_bc32__testmultiplegenomes.RAST.CDS.2875 or Lelliottia_amnigena_S32_bc32__testmultiplegenomes.RAST.CDS.2874 | -
R_rxn08804: Lysophospholipase L1 2 acylglycerophosphoethanolamine n C14 0 periplasm | H2O + 1-Acyl-sn-glycero-3-phosphoethanolamine (n-C14:0) <-> H+ + Sn-Glycero-3-phosphoethanolamine + Tetradecanoate (n-C14:0) | cytosol | 3.1.1.5 | Lelliottia_amnigena_S32_bc32__testmultiplegenomes.RAST.CDS.2875 or Lelliottia_amnigena_S32_bc32__testmultiplegenomes.RAST.CDS.2874 | -
R_rxn08805: Lysophospholipase L1 2 acylglycerophosphoethanolamine n C14 1 periplasm | H2O + 1-Acyl-sn-glycero-3-phosphoethanolamine (n-C14:1) <-> H+ + Sn-Glycero-3-phosphoethanolamine + Tetradecenoate (n-C14:1) | cytosol | 3.1.1.5 | Lelliottia_amnigena_S32_bc32__testmultiplegenomes.RAST.CDS.2875 or Lelliottia_amnigena_S32_bc32__testmultiplegenomes.RAST.CDS.2874 | -
R_rxn08806: Lysophospholipase L1 2 acylglycerophosphoethanolamine n C16 0 periplasm | H2O + 1-Acyl-sn-glycero-3-phosphoethanolamine (n-C16:0) <-> H+ + Hexadecanoate (n-C16:0) + Sn-Glycero-3-phosphoethanolamine | cytosol | 3.1.1.5 | Lelliottia_amnigena_S32_bc32__testmultiplegenomes.RAST.CDS.2874 or Lelliottia_amnigena_S32_bc32__testmultiplegenomes.RAST.CDS.2875 | -
R_rxn08807: Lysophospholipase L1 2 acylglycerophosphoethanolamine n C16 1 periplasm | H2O + 1-Acyl-sn-glycero-3-phosphoethanolamine (n-C16:1) <-> H+ + Sn-Glycero-3-phosphoethanolamine + Hexadecenoate (n-C16:1) | cytosol | 3.1.1.5 | Lelliottia_amnigena_S32_bc32__testmultiplegenomes.RAST.CDS.2874 or Lelliottia_amnigena_S32_bc32__testmultiplegenomes.RAST.CDS.2875 | -
R_rxn08839: Lysophospholipase L2 2 acylglycerophosphoethanolamine n C14 0 | H2O + 2-Acyl-sn-glycero-3-phosphoethanolamine (n-C14:0) <-> H+ + Sn-Glycero-3-phosphoethanolamine + Tetradecanoate (n-C14:0) | cytosol | 3.1.1.5 | Lelliottia_amnigena_S32_bc32__testmultiplegenomes.RAST.CDS.2874 or Lelliottia_amnigena_S32_bc32__testmultiplegenomes.RAST.CDS.2875 | -
R_rxn08841: Lysophospholipase L2 2 acylglycerophosphoethanolamine n C16 0 | H2O + 2-Acyl-sn-glycero-3-phosphoethanolamine (n-C16:0) <-> H+ + Hexadecanoate (n-C16:0) + Sn-Glycero-3-phosphoethanolamine | cytosol | 3.1.1.5 | Lelliottia_amnigena_S32_bc32__testmultiplegenomes.RAST.CDS.2875 or Lelliottia_amnigena_S32_bc32__testmultiplegenomes.RAST.CDS.2874 | -
R_rxn08842: Lysophospholipase L2 2 acylglycerophosphoethanolamine n C16 1 | H2O + 2-Acyl-sn-glycero-3-phosphoethanolamine (n-C16:1) <-> H+ + Sn-Glycero-3-phosphoethanolamine + Hexadecenoate (n-C16:1) | cytosol | 3.1.1.5 | Lelliottia_amnigena_S32_bc32__testmultiplegenomes.RAST.CDS.2875 or Lelliottia_amnigena_S32_bc32__testmultiplegenomes.RAST.CDS.2874 | -
R_rxn08843: Lysophospholipase L2 2 acylglycerophosphoethanolamine n C18 0 | H2O + 2-Acyl-sn-glycero-3-phosphoethanolamine (n-C18:0) <-> H+ + Sn-Glycero-3-phosphoethanolamine + Octadecanoate (n-C18:0) | cytosol | 3.1.1.5 | Lelliottia_amnigena_S32_bc32__testmultiplegenomes.RAST.CDS.2875 or Lelliottia_amnigena_S32_bc32__testmultiplegenomes.RAST.CDS.2874 | -
R_rxn07951: 2 acyl glycerophospho ethanolamine acyltransferase n C18 0 | ATP + Octadecanoate (n-C18:0) + 2-Acyl-sn-glycero-3-phosphoethanolamine (n-C18:0) -> H+ + Diphosphate + AMP + Phosphatidylethanolamine (dioctadecanoyl, n-C18:0) | cytosol | 2.3.1.40 | (Lelliottia_amnigena_S32_bc32__testmultiplegenomes.RAST.CDS.3841 or Lelliottia_amnigena_S32_bc32__testmultiplegenomes.RAST.CDS.3842 or Lelliottia_amnigena_S32_bc32__testmultiplegenomes.RAST.CDS.3840) or (Lelliottia_amnigena_S32_bc32__testmultiplegenomes.RAST.CDS.3840 or Lelliottia_amnigena_S32_bc32__testmultiplegenomes.RAST.CDS.3842 or Lelliottia_amnigena_S32_bc32__testmultiplegenomes.RAST.CDS.3841) | -
R_rxn07965: 2 acyl glycerophospho glycerol acyltransferase n C18 0 | ATP + Octadecanoate (n-C18:0) + 2-Acyl-sn-glycero-3-phosphoglycerol (n-C18:0) -> H+ + Diphosphate + AMP + Phosphatidylglycerol (dioctadecanoyl, n-C18:0) | cytosol | 2.3.1.40 | (Lelliottia_amnigena_S32_bc32__testmultiplegenomes.RAST.CDS.3840 or Lelliottia_amnigena_S32_bc32__testmultiplegenomes.RAST.CDS.3841 or Lelliottia_amnigena_S32_bc32__testmultiplegenomes.RAST.CDS.3842) or (Lelliottia_amnigena_S32_bc32__testmultiplegenomes.RAST.CDS.3841 or Lelliottia_amnigena_S32_bc32__testmultiplegenomes.RAST.CDS.3842 or Lelliottia_amnigena_S32_bc32__testmultiplegenomes.RAST.CDS.3840) | -
R_rxn10336: stearoyl cardiolipin synthase | 2 Phosphatidylglycerol (dioctadecanoyl, n-C18:0) -> Glycerol + Cardiolipin (tetraoctadecanoyl, n-C18:0) | cytosol | - | unknown gene | -
R_rxn09128: Phospholipase A1 phosphatidate n C18 0 periplasm | H2O + 1,2-dioctadecanoyl-sn-glycerol 3-phosphate <-> H+ + Octadecanoate (n-C18:0) + 2-octadecanoyl-sn-glycerol 3-phosphate | cytosol | 3.1.1.32 | Lelliottia_amnigena_S32_bc32__testmultiplegenomes.RAST.CDS.2867 | -
R_rxn07964: 2 acyl glycerophospho glycerol acyltransferase n C16 1 | ATP + Hexadecenoate (n-C16:1) + 2-Acyl-sn-glycero-3-phosphoglycerol (n-C16:1) -> H+ + Diphosphate + AMP + Phosphatidylglycerol (dihexadec-9-enoyl, n-C16:1) | cytosol | 2.3.1.40 | (Lelliottia_amnigena_S32_bc32__testmultiplegenomes.RAST.CDS.3841 or Lelliottia_amnigena_S32_bc32__testmultiplegenomes.RAST.CDS.3840 or Lelliottia_amnigena_S32_bc32__testmultiplegenomes.RAST.CDS.3842) or (Lelliottia_amnigena_S32_bc32__testmultiplegenomes.RAST.CDS.3841 or Lelliottia_amnigena_S32_bc32__testmultiplegenomes.RAST.CDS.3842 or Lelliottia_amnigena_S32_bc32__testmultiplegenomes.RAST.CDS.3840) | -
R_rxn09450: fatty acid CoA ligase hexadecenoate peroxisomal | ATP + Coenzyme A + Hexadecenoate (n-C16:1) -> Diphosphate + AMP + Hexadecenoyl-CoA (n-C16:1CoA) | cytosol | - | Lelliottia_amnigena_S32_bc32__testmultiplegenomes.RAST.CDS.269 or Lelliottia_amnigena_S32_bc32__testmultiplegenomes.RAST.CDS.5145 | -
R_rxn07949: 2 acyl glycerophospho ethanolamine acyltransferase n C16 0 | ATP + Hexadecanoate (n-C16:0) + 2-Acyl-sn-glycero-3-phosphoethanolamine (n-C16:0) -> H+ + Diphosphate + AMP + Phosphatidylethanolamine (dihexadecanoyl, n-C16:0) | cytosol | 2.3.1.40 | (Lelliottia_amnigena_S32_bc32__testmultiplegenomes.RAST.CDS.3841 or Lelliottia_amnigena_S32_bc32__testmultiplegenomes.RAST.CDS.3840 or Lelliottia_amnigena_S32_bc32__testmultiplegenomes.RAST.CDS.3842) or (Lelliottia_amnigena_S32_bc32__testmultiplegenomes.RAST.CDS.3840 or Lelliottia_amnigena_S32_bc32__testmultiplegenomes.RAST.CDS.3842 or Lelliottia_amnigena_S32_bc32__testmultiplegenomes.RAST.CDS.3841) | -
R_rxn08119: apolipoprotein N acyltransferase phosphatidylethanolamine periplasm | Phosphatidylethanolamine (dihexadecanoyl, n-C16:0) + alipp <-> H+ + 2-Acyl-sn-glycero-3-phosphoethanolamine (n-C16:0) + lipp | cytosol | - | Lelliottia_amnigena_S32_bc32__testmultiplegenomes.RAST.CDS.1167 | -
R_rxn07948: 2 acyl glycerophospho ethanolamine acyltransferase n C14 1 | ATP + Tetradecenoate (n-C14:1) + 2-Acyl-sn-glycero-3-phosphoethanolamine (n-C14:1) -> H+ + Diphosphate + AMP + Phosphatidylethanolamine (ditetradec-7-enoyl, n-C14:1) | cytosol | 2.3.1.40 | (Lelliottia_amnigena_S32_bc32__testmultiplegenomes.RAST.CDS.3840 or Lelliottia_amnigena_S32_bc32__testmultiplegenomes.RAST.CDS.3841 or Lelliottia_amnigena_S32_bc32__testmultiplegenomes.RAST.CDS.3842) or (Lelliottia_amnigena_S32_bc32__testmultiplegenomes.RAST.CDS.3841 or Lelliottia_amnigena_S32_bc32__testmultiplegenomes.RAST.CDS.3842 or Lelliottia_amnigena_S32_bc32__testmultiplegenomes.RAST.CDS.3840) | -
R_rxn09448: fatty acid CoA ligase octadecenoate | ATP + Coenzyme A + Octadecenoate (n-C18:1) -> Diphosphate + AMP + Octadecenoyl-CoA (n-C18:1CoA) | cytosol | - | Lelliottia_amnigena_S32_bc32__testmultiplegenomes.RAST.CDS.269 or Lelliottia_amnigena_S32_bc32__testmultiplegenomes.RAST.CDS.5145 | -
R_rxn09112: Phosphatidylglycerol synthase n C16 1 | Glycerol 3-phosphate + CDP-1,2-dihexadec-9-enoylglycerol <-> CMP + Phosphatidylglycerophosphate (dihexadec-9-enoyl, n-C16:1) | cytosol | 2.7.8.5 | Lelliottia_amnigena_S32_bc32__testmultiplegenomes.RAST.CDS.4972 or Lelliottia_amnigena_S32_bc32__testmultiplegenomes.RAST.CDS.4973 | -
R_rxn09105: phosphatidylglycerol phosphate phosphatase periplasm n C16 1 | H2O + Phosphatidylglycerophosphate (dihexadec-9-enoyl, n-C16:1) -> H+ + Phosphate + Phosphatidylglycerol (dihexadec-9-enoyl, n-C16:1) | cytosol | 3.1.3.27 | Lelliottia_amnigena_S32_bc32__testmultiplegenomes.RAST.CDS.5371 | -
R_rxn09113: Phosphatidylglycerol synthase n C18 0 | Glycerol 3-phosphate + CDP-1,2-dioctadecanoylglycerol <-> CMP + Phosphatidylglycerophosphate (dioctadecanoyl, n-C18:0) | cytosol | 2.7.8.5 | Lelliottia_amnigena_S32_bc32__testmultiplegenomes.RAST.CDS.4973 or Lelliottia_amnigena_S32_bc32__testmultiplegenomes.RAST.CDS.4972 | -
R_rxn09106: phosphatidylglycerol phosphate phosphatase periplasm n C18 0 | H2O + Phosphatidylglycerophosphate (dioctadecanoyl, n-C18:0) -> H+ + Phosphate + Phosphatidylglycerol (dioctadecanoyl, n-C18:0) | cytosol | 3.1.3.27 | Lelliottia_amnigena_S32_bc32__testmultiplegenomes.RAST.CDS.5371 | -
R_rxn10202: glycerol 3 phosphate acyl coa acyltransferase 16 0 | H+ + Glycerol 3-phosphate + Palmitoyl-CoA (n-C16:0CoA) -> Coenzyme A + 1-hexadecanoyl-sn-glycerol 3-phosphate | cytosol | 2.3.1.15 | Lelliottia_amnigena_S32_bc32__testmultiplegenomes.RAST.CDS.2267 or Lelliottia_amnigena_S32_bc32__testmultiplegenomes.RAST.CDS.2266 | -
R_rxn10203: myristoyl glycerol 3 phosphate O acyltransferase | Glycerol 3-phosphate + Tetradecanoyl-CoA (n-C14:0CoA) -> Coenzyme A + 1-tetradecanoyl-sn-glycerol 3-phosphate | cytosol | 2.3.1.15 | Lelliottia_amnigena_S32_bc32__testmultiplegenomes.RAST.CDS.2267 or Lelliottia_amnigena_S32_bc32__testmultiplegenomes.RAST.CDS.2266 | -
R_rxn10259: isoheptadecanoyl CDPdiacylglycerol sn glycerol 3 phosphate 3 phosphatidyltransferase | Glycerol 3-phosphate + cdpdihpdecg <-> CMP + pgpi17 | cytosol | 2.7.8.5 | Lelliottia_amnigena_S32_bc32__testmultiplegenomes.RAST.CDS.4972 or Lelliottia_amnigena_S32_bc32__testmultiplegenomes.RAST.CDS.4973 | -
R_rxn10265: isoheptadecanoyl Phosphatidylglycerophosphate phosphohydrolase | H2O + pgpi17 -> H+ + Phosphate + pgi17 | cytosol | 3.1.3.27 | Lelliottia_amnigena_S32_bc32__testmultiplegenomes.RAST.CDS.5371 | -
R_rxn10260: anteisoheptadecanoyl CDPdiacylglycerol sn glycerol 3 phosphate 3 phosphatidyltransferase | Glycerol 3-phosphate + cdpdaihpdecg <-> CMP + pgpai17 | cytosol | 2.7.8.5 | Lelliottia_amnigena_S32_bc32__testmultiplegenomes.RAST.CDS.4972 or Lelliottia_amnigena_S32_bc32__testmultiplegenomes.RAST.CDS.4973 | -
R_rxn10266: anteisoheptadecanoyl Phosphatidylglycerophosphate phosphohydrolase | H2O + pgpai17 -> H+ + Phosphate + pgai17 | cytosol | 3.1.3.27 | Lelliottia_amnigena_S32_bc32__testmultiplegenomes.RAST.CDS.5371 | -
R_rxn10261: isotetradecanoyl CDPdiacylglycerol sn glycerol 3 phosphate 3 phosphatidyltransferase | Glycerol 3-phosphate + cdpditdecg <-> CMP + pgpi14 | cytosol | 2.7.8.5 | Lelliottia_amnigena_S32_bc32__testmultiplegenomes.RAST.CDS.4973 or Lelliottia_amnigena_S32_bc32__testmultiplegenomes.RAST.CDS.4972 | -
R_rxn10267: isotetradecanoyl Phosphatidylglycerophosphate phosphohydrolase | H2O + pgpi14 -> H+ + Phosphate + pgi14 | cytosol | 3.1.3.27 | Lelliottia_amnigena_S32_bc32__testmultiplegenomes.RAST.CDS.5371 | -
R_rxn10262: isopentadecanoyl CDPdiacylglycerol sn glycerol 3 phosphate 3 phosphatidyltransferase | Glycerol 3-phosphate + cdpdipdecg <-> CMP + pgpi15 | cytosol | 2.7.8.5 | Lelliottia_amnigena_S32_bc32__testmultiplegenomes.RAST.CDS.4972 or Lelliottia_amnigena_S32_bc32__testmultiplegenomes.RAST.CDS.4973 | -
R_rxn10268: isopentadecanoyl Phosphatidylglycerophosphate phosphohydrolase | H2O + pgpi15 -> H+ + Phosphate + pgi15 | cytosol | 3.1.3.27 | Lelliottia_amnigena_S32_bc32__testmultiplegenomes.RAST.CDS.5371 | -
R_rxn10263: anteisopentadecanoyl CDPdiacylglycerol sn glycerol 3 phosphate 3 phosphatidyltransferase | Glycerol 3-phosphate + cdpdaipdecg <-> CMP + pgpai15 | cytosol | 2.7.8.5 | Lelliottia_amnigena_S32_bc32__testmultiplegenomes.RAST.CDS.4972 or Lelliottia_amnigena_S32_bc32__testmultiplegenomes.RAST.CDS.4973 | -
R_rxn10269: anteisopentadecanoyl Phosphatidylglycerophosphate phosphohydrolase | H2O + pgpai15 -> H+ + Phosphate + pgai15 | cytosol | 3.1.3.27 | Lelliottia_amnigena_S32_bc32__testmultiplegenomes.RAST.CDS.5371 | -
R_rxn10264: isohexadecanoyl CDPdiacylglycerol sn glycerol 3 phosphate 3 phosphatidyltransferase | Glycerol 3-phosphate + cdpdihdecg <-> CMP + pgpi16 | cytosol | 2.7.8.5 | Lelliottia_amnigena_S32_bc32__testmultiplegenomes.RAST.CDS.4972 or Lelliottia_amnigena_S32_bc32__testmultiplegenomes.RAST.CDS.4973 | -
R_rxn10270: isohexadecanoyl Phosphatidylglycerophosphate phosphohydrolase | H2O + pgpi16 -> H+ + Phosphate + pgi16 | cytosol | 3.1.3.27 | Lelliottia_amnigena_S32_bc32__testmultiplegenomes.RAST.CDS.5371 | -
R_rxn00953: L Serine hydro lyase adding homocysteine | L-Homocysteine + L-Serine <-> H2O + L-Cystathionine | cytosol | 4.2.1.22 | Lelliottia_amnigena_S32_bc32__testmultiplegenomes.RAST.CDS.390 or Lelliottia_amnigena_S32_bc32__testmultiplegenomes.RAST.CDS.391 | -
R_rxn00950: Cystathionine L homocysteine lyase deaminating | H2O + L-Cystathionine -> Ammonium + Pyruvate + L-Homocysteine | cytosol | 4.4.1.8 | Lelliottia_amnigena_S32_bc32__testmultiplegenomes.RAST.CDS.3585 | -
R_rxn09205: Phosphatidylserine syntase n C12 0 | L-Serine + CDP-1,2-didodecanoylglycerol -> 2 H+ + CMP + Phosphatidylserine (didodecanoyl, n-C12:0) | cytosol | 2.7.8.8 | Lelliottia_amnigena_S32_bc32__testmultiplegenomes.RAST.CDS.4192 | -
R_rxn09197: Phosphatidylserine decarboxylase n C12 0 | 2 H+ + Phosphatidylserine (didodecanoyl, n-C12:0) -> CO2 + Phosphatidylethanolamine (didodecanoyl, n-C12:0) | cytosol | 4.1.1.65 | Lelliottia_amnigena_S32_bc32__testmultiplegenomes.RAST.CDS.2137 | -
R_rxn09206: Phosphatidylserine syntase n C14 0 | L-Serine + CDP-1,2-ditetradecanoylglycerol -> 2 H+ + CMP + Phosphatidylserine (ditetradecanoyl, n-C14:0) | cytosol | 2.7.8.8 | Lelliottia_amnigena_S32_bc32__testmultiplegenomes.RAST.CDS.4192 | -
R_rxn09198: Phosphatidylserine decarboxylase n C14 0 | 2 H+ + Phosphatidylserine (ditetradecanoyl, n-C14:0) -> CO2 + Phosphatidylethanolamine (ditetradecanoyl, n-C14:0) | cytosol | 4.1.1.65 | Lelliottia_amnigena_S32_bc32__testmultiplegenomes.RAST.CDS.2137 | -
R_rxn09207: Phosphatidylserine syntase n C14 1 | L-Serine + CDP-1,2-ditetradec-7-enoylglycerol -> 2 H+ + CMP + Phosphatidylserine (ditetradec-7-enoyl, n-C14:1) | cytosol | 2.7.8.8 | Lelliottia_amnigena_S32_bc32__testmultiplegenomes.RAST.CDS.4192 | -
R_rxn09199: Phosphatidylserine decarboxylase n C14 1 | 2 H+ + Phosphatidylserine (ditetradec-7-enoyl, n-C14:1) -> CO2 + Phosphatidylethanolamine (ditetradec-7-enoyl, n-C14:1) | cytosol | 4.1.1.65 | Lelliottia_amnigena_S32_bc32__testmultiplegenomes.RAST.CDS.2137 | -
R_rxn09208: Phosphatidylserine syntase n C16 0 | L-Serine + CDP-1,2-dihexadecanoylglycerol -> 2 H+ + CMP + Phosphatidylserine (dihexadecanoyl, n-C16:0) | cytosol | 2.7.8.8 | Lelliottia_amnigena_S32_bc32__testmultiplegenomes.RAST.CDS.4192 | -
R_rxn09200: Phosphatidylserine decarboxylase n C16 0 | 2 H+ + Phosphatidylserine (dihexadecanoyl, n-C16:0) -> CO2 + Phosphatidylethanolamine (dihexadecanoyl, n-C16:0) | cytosol | 4.1.1.65 | Lelliottia_amnigena_S32_bc32__testmultiplegenomes.RAST.CDS.2137 | -
R_rxn09209: Phosphatidylserine syntase n C16 1 | L-Serine + CDP-1,2-dihexadec-9-enoylglycerol -> 2 H+ + CMP + Phosphatidylserine (dihexadec-9-enoyl, n-C16:1) | cytosol | 2.7.8.8 | Lelliottia_amnigena_S32_bc32__testmultiplegenomes.RAST.CDS.4192 | -
R_rxn09201: Phosphatidylserine decarboxylase n C16 1 | 2 H+ + Phosphatidylserine (dihexadec-9-enoyl, n-C16:1) -> CO2 + Phosphatidylethanolamine (dihexadec-9enoyl, n-C16:1) | cytosol | 4.1.1.65 | Lelliottia_amnigena_S32_bc32__testmultiplegenomes.RAST.CDS.2137 | -
R_rxn09210: Phosphatidylserine syntase n C18 0 | L-Serine + CDP-1,2-dioctadecanoylglycerol -> 2 H+ + CMP + Phosphatidylserine (dioctadecanoyl, n-C18:0) | cytosol | 2.7.8.8 | Lelliottia_amnigena_S32_bc32__testmultiplegenomes.RAST.CDS.4192 | -
R_rxn09202: Phosphatidylserine decarboxylase n C18 0 | 2 H+ + Phosphatidylserine (dioctadecanoyl, n-C18:0) -> CO2 + Phosphatidylethanolamine (dioctadecanoyl, n-C18:0) | cytosol | 4.1.1.65 | Lelliottia_amnigena_S32_bc32__testmultiplegenomes.RAST.CDS.2137 | -
R_rxn10226: isoheptadecanoyl CDPdiacylglycerol serine O phosphatidyltransferase | L-Serine + cdpdihpdecg -> 2 H+ + CMP + psi17 | cytosol | 2.7.8.8 | Lelliottia_amnigena_S32_bc32__testmultiplegenomes.RAST.CDS.4192 | -
R_rxn10232: isoheptadecanoyl phosphatidylserine decarboxylase | 2 H+ + psi17 -> CO2 + pei17 | cytosol | 4.1.1.65 | Lelliottia_amnigena_S32_bc32__testmultiplegenomes.RAST.CDS.2137 | -
R_rxn10227: anteisoheptadecanoyl CDPdiacylglycerol serine O phosphatidyltransferase | L-Serine + cdpdaihpdecg -> 2 H+ + CMP + psai17 | cytosol | 2.7.8.8 | Lelliottia_amnigena_S32_bc32__testmultiplegenomes.RAST.CDS.4192 | -
R_rxn10233: anteisoheptadecanoyl phosphatidylserine decarboxylase | 2 H+ + psai17 -> CO2 + peai17 | cytosol | 4.1.1.65 | Lelliottia_amnigena_S32_bc32__testmultiplegenomes.RAST.CDS.2137 | -
R_rxn10228: isotetradecanoyl CDPdiacylglycerol serine O phosphatidyltransferase | L-Serine + cdpditdecg -> 2 H+ + CMP + psi14 | cytosol | 2.7.8.8 | Lelliottia_amnigena_S32_bc32__testmultiplegenomes.RAST.CDS.4192 | -
R_rxn10234: isotetradecanoyl phosphatidylserine decarboxylase | 2 H+ + psi14 -> CO2 + pei14 | cytosol | 4.1.1.65 | Lelliottia_amnigena_S32_bc32__testmultiplegenomes.RAST.CDS.2137 | -
R_rxn10229: isopentadecanoyl CDPdiacylglycerol serine O phosphatidyltransferase | L-Serine + cdpdipdecg -> 2 H+ + CMP + psi15 | cytosol | 2.7.8.8 | Lelliottia_amnigena_S32_bc32__testmultiplegenomes.RAST.CDS.4192 | -
R_rxn10235: isopentadecanoyl phosphatidylserine decarboxylase | 2 H+ + psi15 -> CO2 + pei15 | cytosol | 4.1.1.65 | Lelliottia_amnigena_S32_bc32__testmultiplegenomes.RAST.CDS.2137 | -
R_rxn10230: anteisopentadecanoyl CDPdiacylglycerol serine O phosphatidyltransferase | L-Serine + cdpdaipdecg -> 2 H+ + CMP + psai15 | cytosol | 2.7.8.8 | Lelliottia_amnigena_S32_bc32__testmultiplegenomes.RAST.CDS.4192 | -
R_rxn10236: anteisopentadecanoyl phosphatidylserine decarboxylase | 2 H+ + psai15 -> CO2 + peai15 | cytosol | 4.1.1.65 | Lelliottia_amnigena_S32_bc32__testmultiplegenomes.RAST.CDS.2137 | -
R_rxn10231: isohexadecanoyl CDPdiacylglycerol serine O phosphatidyltransferase | L-Serine + cdpdihdecg -> 2 H+ + CMP + psi16 | cytosol | 2.7.8.8 | Lelliottia_amnigena_S32_bc32__testmultiplegenomes.RAST.CDS.4192 | -
R_rxn10237: isohexadecanoyl phosphatidylserine decarboxylase | 2 H+ + psi16 -> CO2 + pei16 | cytosol | 4.1.1.65 | Lelliottia_amnigena_S32_bc32__testmultiplegenomes.RAST.CDS.2137 | -
R_rxn08307: CDP diacylglycerol synthetase n C14 0 | CTP + 1,2-ditetradecanoyl-sn-glycerol 3-phosphate -> H+ + Diphosphate + CDP-1,2-ditetradecanoylglycerol | cytosol | 2.7.7.41 | Lelliottia_amnigena_S32_bc32__testmultiplegenomes.RAST.CDS.1661 | -
R_rxn08200: CDP Diacylglycerol pyrophostatase n C14 0 | H2O + CDP-1,2-ditetradecanoylglycerol -> H+ + CMP + 1,2-ditetradecanoyl-sn-glycerol 3-phosphate | cytosol | 3.6.1.26 | Lelliottia_amnigena_S32_bc32__testmultiplegenomes.RAST.CDS.2768 | -
R_rxn08441: myristoyl CoA hydrolase | H2O + Tetradecanoyl-CoA (n-C14:0CoA) -> H+ + Coenzyme A + Tetradecanoate (n-C14:0) | cytosol | 3.1.2.2 | Lelliottia_amnigena_S32_bc32__testmultiplegenomes.RAST.CDS.1462 | -
R_rxn05737: RXN0 6973c | O2 + Reduced FMN + Taurine -> H2O + H+ + FMN + Sulfite + Aminoacetaldehyde | cytosol | 1.14.14.5 | Lelliottia_amnigena_S32_bc32__testmultiplegenomes.RAST.CDS.853 | -
R_rxn06526: protein dithiol NADP plus oxidoreductase | Nicotinamide adenine dinucleotide phosphate + prodthl <-> H+ + Nicotinamide adenine dinucleotide phosphate - reduced + prodslfd | cytosol | 1.8.1.8 | Lelliottia_amnigena_S32_bc32__testmultiplegenomes.RAST.CDS.2163 | -
R_rxn07846: GTP GTP guanylyltransferase | 2 GTP -> 2 H+ + 2 Diphosphate + cdiGMP | cytosol | 2.7.7.65 | Lelliottia_amnigena_S32_bc32__testmultiplegenomes.RAST.CDS.575 or Lelliottia_amnigena_S32_bc32__testmultiplegenomes.RAST.CDS.576 | -
R_rxn14146: cyclic bis3 5diguanylate 3 guanylylhydrolase | H2O + cdiGMP <-> H+ + 5'-Phosphoguanylyl(3'->5')guanosine | cytosol | 3.1.4.52 | Lelliottia_amnigena_S32_bc32__testmultiplegenomes.RAST.CDS.2982 or Lelliottia_amnigena_S32_bc32__testmultiplegenomes.RAST.CDS.5136 or (Lelliottia_amnigena_S32_bc32__testmultiplegenomes.RAST.CDS.2968 or Lelliottia_amnigena_S32_bc32__testmultiplegenomes.RAST.CDS.2967 or Lelliottia_amnigena_S32_bc32__testmultiplegenomes.RAST.CDS.2966 or Lelliottia_amnigena_S32_bc32__testmultiplegenomes.RAST.CDS.2969 or Lelliottia_amnigena_S32_bc32__testmultiplegenomes.RAST.CDS.2965) or (Lelliottia_amnigena_S32_bc32__testmultiplegenomes.RAST.CDS.4381 or Lelliottia_amnigena_S32_bc32__testmultiplegenomes.RAST.CDS.4382 or Lelliottia_amnigena_S32_bc32__testmultiplegenomes.RAST.CDS.4383) or (Lelliottia_amnigena_S32_bc32__testmultiplegenomes.RAST.CDS.5381 or Lelliottia_amnigena_S32_bc32__testmultiplegenomes.RAST.CDS.5382) or Lelliottia_amnigena_S32_bc32__testmultiplegenomes.RAST.CDS.2237 | -
R_rxn07976: 3 hydroxyacyl acyl carrier protein dehydratase n C12 1 | (R)-3-hydroxy-cis-dodec-5-enoyl-[acyl-carrier protein] <-> H2O + Trans-3-cis-5-dodecenoyl-[acyl-carrier protein] | cytosol | 4.2.1.61 | Lelliottia_amnigena_S32_bc32__testmultiplegenomes.RAST.CDS.838 or (Lelliottia_amnigena_S32_bc32__testmultiplegenomes.RAST.CDS.1654 or Lelliottia_amnigena_S32_bc32__testmultiplegenomes.RAST.CDS.1655) | -
R_rxn07977: 3 hydroxyacyl acyl carrier protein dehydratase n C14 1 | (R)-3-hydroxy-cis-myristol-7-eoyl-[acyl-carrier protein] <-> H2O + Trans-3-cis-7-myristoleoyl-[acyl-carrier protein] | cytosol | 4.2.1.61 | (Lelliottia_amnigena_S32_bc32__testmultiplegenomes.RAST.CDS.1655 or Lelliottia_amnigena_S32_bc32__testmultiplegenomes.RAST.CDS.1654) or Lelliottia_amnigena_S32_bc32__testmultiplegenomes.RAST.CDS.838 | -
R_rxn07978: 3 hydroxyacyl acyl carrier protein dehydratase n C16 1 | (R)-3-hydroxy-cis-palm-9-eoyl-[acyl-carrier protein] <-> H2O + Trans-3-cis-9-palmitoleoyl-[acyl-carrier protein] | cytosol | 4.2.1.61 | Lelliottia_amnigena_S32_bc32__testmultiplegenomes.RAST.CDS.838 | -
R_rxn07980: 3 hydroxyacyl acyl carrier protein dehydratase n C18 1 | (R)-3-hydroxy-cis-vacc-11-enoyl-[acyl-carrier protein] <-> H2O + Trans-3-cis-11-vacceoyl-[acyl-carrier protein] | cytosol | 4.2.1.61 | Lelliottia_amnigena_S32_bc32__testmultiplegenomes.RAST.CDS.838 | -
R_rxn07981: 3 hydroxyacyl acyl carrier protein dehydratase n C4 0 | (3R)-3-Hydroxyacyl-[acyl-carrier protein] <-> H2O + But-2-enoyl-[acyl-carrier protein] | cytosol | 4.2.1.58 | Lelliottia_amnigena_S32_bc32__testmultiplegenomes.RAST.CDS.838 | -
R_rxn08045: UDP N acetyl D mannosaminuronic acid transferase | UDP-N-acetyl-D-mannosaminouronate + Undecaprenyl diphospho N-acetyl-glucosamine <-> UDP + Undecaprenyl-diphospho-N-acetylglucosamine-N-acetylmannosaminuronate | cytosol | - | Lelliottia_amnigena_S32_bc32__testmultiplegenomes.RAST.CDS.2843 | -
R_rxn08073: N Acetyl D glucosamineanhydrousN Acetylmuramyl tripeptide amidase periplasm | H2O + N-Acetyl-D-glucosamine(anhydrous)N-Acetylmuramyl-tripeptide <-> L-alanine-D-glutamate-meso-2,6-diaminoheptanedioate + N-Acetyl-D-glucosamine(anhydrous)N-Acetylmuramic acid | cytosol | - | (Lelliottia_amnigena_S32_bc32__testmultiplegenomes.RAST.CDS.1744 or Lelliottia_amnigena_S32_bc32__testmultiplegenomes.RAST.CDS.1743 or Lelliottia_amnigena_S32_bc32__testmultiplegenomes.RAST.CDS.951) or (Lelliottia_amnigena_S32_bc32__testmultiplegenomes.RAST.CDS.2130 or Lelliottia_amnigena_S32_bc32__testmultiplegenomes.RAST.CDS.3873 or Lelliottia_amnigena_S32_bc32__testmultiplegenomes.RAST.CDS.4350 or Lelliottia_amnigena_S32_bc32__testmultiplegenomes.RAST.CDS.951) | -
R_rxn08123: anhydrous N Acetylmuramyl tripeptide amidase | H2O + 1,6-anhydrous-N-Acetylmuramyl-tripeptide <-> L-alanine-D-glutamate-meso-2,6-diaminoheptanedioate + 1,6-anhydrous-N-Acetylmuramate | cytosol | - | (Lelliottia_amnigena_S32_bc32__testmultiplegenomes.RAST.CDS.1743 or Lelliottia_amnigena_S32_bc32__testmultiplegenomes.RAST.CDS.951 or Lelliottia_amnigena_S32_bc32__testmultiplegenomes.RAST.CDS.1744) or (Lelliottia_amnigena_S32_bc32__testmultiplegenomes.RAST.CDS.2130 or Lelliottia_amnigena_S32_bc32__testmultiplegenomes.RAST.CDS.3873 or Lelliottia_amnigena_S32_bc32__testmultiplegenomes.RAST.CDS.4350 or Lelliottia_amnigena_S32_bc32__testmultiplegenomes.RAST.CDS.951) | -
R_rxn08124: anhydrous N Acetylmuramyl tetrapeptide amidase | H2O + 1,6-anhydrous-N-Acetylmuramyl-tetrapeptide <-> 1,6-anhydrous-N-Acetylmuramate + L-alanine-D-glutamate-meso-2,6-diaminoheptanedioate-D-alanine | cytosol | - | (Lelliottia_amnigena_S32_bc32__testmultiplegenomes.RAST.CDS.951 or Lelliottia_amnigena_S32_bc32__testmultiplegenomes.RAST.CDS.1743 or Lelliottia_amnigena_S32_bc32__testmultiplegenomes.RAST.CDS.1744) or (Lelliottia_amnigena_S32_bc32__testmultiplegenomes.RAST.CDS.4350 or Lelliottia_amnigena_S32_bc32__testmultiplegenomes.RAST.CDS.951 or Lelliottia_amnigena_S32_bc32__testmultiplegenomes.RAST.CDS.2130 or Lelliottia_amnigena_S32_bc32__testmultiplegenomes.RAST.CDS.3873) | -
R_rxn09360: UDP N acetylmuramate L alanyl gamma D glutamyl meso diaminopimelate D alanine ligase | ATP + UDP-N-acetylmuramate + L-alanine-D-glutamate-meso-2,6-diaminoheptanedioate-D-alanine -> H+ + ADP + Phosphate + UDP-N-acetylmuramoyl-L-alanyl-D-gamma-glutamyl-meso-2,6-diaminopimelate-D-alanine | cytosol | - | Lelliottia_amnigena_S32_bc32__testmultiplegenomes.RAST.CDS.2051 or Lelliottia_amnigena_S32_bc32__testmultiplegenomes.RAST.CDS.2050 | -
R_rxn09359: UDP N acetylmuramoyl L alanyl D gamma glutamyl meso 2 6 diaminopimelate D alanine L D carboxypeptidase | H2O + UDP-N-acetylmuramoyl-L-alanyl-D-gamma-glutamyl-meso-2,6-diaminopimelate-D-alanine <-> D-Alanine + UDP-N-acetylmuramoyl-L-alanyl-D-gamma-glutamyl-meso-2,6-diaminopimelate | cytosol | - | Lelliottia_amnigena_S32_bc32__testmultiplegenomes.RAST.CDS.5166 or Lelliottia_amnigena_S32_bc32__testmultiplegenomes.RAST.CDS.5165 | -
R_rxn08890: murein D D carboxypeptidase murein5px4p periplasm | H2O + Two disacharide linked murein units, pentapeptide crosslinked tetrapeptide (A2pm->D-ala) (middle of chain) <-> D-Alanine + Two disacharide linked murein units, tetrapeptide corsslinked tetrapeptide (A2pm->D-ala) (middle of chain) | cytosol | 3.4.16.4 | Lelliottia_amnigena_S32_bc32__testmultiplegenomes.RAST.CDS.1187 or Lelliottia_amnigena_S32_bc32__testmultiplegenomes.RAST.CDS.4771 or Lelliottia_amnigena_S32_bc32__testmultiplegenomes.RAST.CDS.3373 or Lelliottia_amnigena_S32_bc32__testmultiplegenomes.RAST.CDS.4772 or Lelliottia_amnigena_S32_bc32__testmultiplegenomes.RAST.CDS.3372 or Lelliottia_amnigena_S32_bc32__testmultiplegenomes.RAST.CDS.987 | -
R_rxn08893: murein D D carboxypeptidase murein5p4p periplasm | H2O + Two linked disacharide pentapeptide and tetrapeptide murein units (uncrosslinked, middle of chain) <-> D-Alanine + Two linked disacharide tetrapeptide murein units (uncrosslinked, middle of chain) | cytosol | 3.4.16.4 | Lelliottia_amnigena_S32_bc32__testmultiplegenomes.RAST.CDS.3373 or Lelliottia_amnigena_S32_bc32__testmultiplegenomes.RAST.CDS.4771 or Lelliottia_amnigena_S32_bc32__testmultiplegenomes.RAST.CDS.1187 or Lelliottia_amnigena_S32_bc32__testmultiplegenomes.RAST.CDS.987 or Lelliottia_amnigena_S32_bc32__testmultiplegenomes.RAST.CDS.4772 or Lelliottia_amnigena_S32_bc32__testmultiplegenomes.RAST.CDS.3372 | -
R_rxn08136: 1 6 anhydrous N Acetylmuramate kinase | ATP + H2O + 1,6-anhydrous-N-Acetylmuramate -> ADP + N-acetylmuramate 6-phosphate | cytosol | - | Lelliottia_amnigena_S32_bc32__testmultiplegenomes.RAST.CDS.320 | -
R_rxn08131: 4 amino 2 methyl 5 phosphomethylpyrimidine synthetase | H2O + Nicotinamide adenine dinucleotide + 5-amino-1-(5-phospho-D-ribosyl)imidazole <-> 4 H+ + Nicotinamide adenine dinucleotide - reduced + 2 Formate + 4-Amino-2-methyl-5-phosphomethylpyrimidine | cytosol | - | Lelliottia_amnigena_S32_bc32__testmultiplegenomes.RAST.CDS.2330 or Lelliottia_amnigena_S32_bc32__testmultiplegenomes.RAST.CDS.2328 or Lelliottia_amnigena_S32_bc32__testmultiplegenomes.RAST.CDS.2329 | -
R_rxn08137: P1 P5 bis5 adenosylpentaphosphate nucleotidohydrolase ATP forming | H2O + P1,P5-Bis(5'-adenosyl) pentaphosphate <-> ATP + ADP | cytosol | 3.6.1.61 | Lelliottia_amnigena_S32_bc32__testmultiplegenomes.RAST.CDS.1816 | -
R_rxn08171: arsenate reductase | H+ + 2 Reduced glutathione + Arsenate <-> H2O + Oxidized glutathione + Arsenite | cytosol | - | Lelliottia_amnigena_S32_bc32__testmultiplegenomes.RAST.CDS.700 | -
R_rxn08172: L allo threonine dehydrogenase | Nicotinamide adenine dinucleotide phosphate + L-Allo-threonine <-> H+ + Nicotinamide adenine dinucleotide phosphate - reduced + L-2-Amino-3-oxobutanoate | cytosol | - | Lelliottia_amnigena_S32_bc32__testmultiplegenomes.RAST.CDS.44 | -
R_rxn08178: Biotin sulfoxide reductase | H+ + Nicotinamide adenine dinucleotide - reduced + D-biotin d-sulfoxide -> H2O + Nicotinamide adenine dinucleotide + Biotin | cytosol | - | Lelliottia_amnigena_S32_bc32__testmultiplegenomes.RAST.CDS.2382 or Lelliottia_amnigena_S32_bc32__testmultiplegenomes.RAST.CDS.2382 or Lelliottia_amnigena_S32_bc32__testmultiplegenomes.RAST.CDS.2382 | -